L-leucine degradation in Moschus moschiferus

Class: Amino-acid degradation. Proteins placed by automatic annotation (unreviewed entries).

Sub-pathway: (S)-3-hydroxy-3-methylglutaryl-CoA from 3-isovaleryl-CoA
Step 1 of 3: isovaleryl-CoA dehydrogenase (EC 1.3.8.4); short-chain acyl-CoA dehydrogenase (EC 1.3.8.1). Genes: IVD (A0A8C6D0N6)
  3-methylbutanoyl-CoA + oxidized [electron-transfer flavoprotein] + H(+) = 3-methylbut-2-enoyl-CoA + reduced [electron-transfer flavoprotein] [RHEA:12276]
  butanoyl-CoA + oxidized [electron-transfer flavoprotein] + H(+) = (2E)-butenoyl-CoA + reduced [electron-transfer flavoprotein] [RHEA:24004]
  hexanoyl-CoA + oxidized [electron-transfer flavoprotein] + H(+) = (2E)-hexenoyl-CoA + reduced [electron-transfer flavoprotein] [RHEA:43464]
  pentanoyl-CoA + oxidized [electron-transfer flavoprotein] + H(+) = (2E)-pentenoyl-CoA + reduced [electron-transfer flavoprotein] [RHEA:43456]
Step 2 of 3: methylcrotonoyl-CoA carboxylase (EC 6.4.1.4). Genes: MCCC2 (A0A8C6FNL9)
  3-methylbut-2-enoyl-CoA + hydrogencarbonate + ATP = 3-methyl-(2E)-glutaconyl-CoA + ADP + phosphate + H(+) [RHEA:13589]
